Vancomycin resistance - Candidatus Kaiserbacteria bacterium NC_groundwater_79_Ag_B-0.1um_58_26
KEGG pathway kbn01502
Organism: Candidatus Kaiserbacteria bacterium NC_groundwater_79_Ag_B-0.1um_58_26 (Prokaryotes > Bacteria > Bacteria incertae sedis > Bacteria candidate phyla)
The steps and any description are KEGG's general ones. This genome's genes are matched to them by orthology.
Class: Human Diseases > Drug resistance: antimicrobial

Vancomycin (VCM) is a glycopeptide antibiotic agent that inhibits the synthesis of peptidolgycan in the production of bacterial cell walls. It is active in most Gram-positive bacteria and acts by binding to the D-Ala-D-Ala C-terminus of pentapeptide, thus blocking the addition of subunits to the peptidoglycan backbone. The resistance to VCM was first described among enterococci in the late 1980s in Europe. Subsequently, vancomycin-resistant enteococci (VRE) have been observed in many countries. The genes encoding resistance are carried on plasmids that can tranfer themselves from cell to cell and on tranponsons that can jump from plamids to the chromosome. Up to now, at least six resistance operon types are characterized, namely VanA, VanB, VanC, VanD, VanE and VanG. The VanA and VanB operons are detected on plasmids or in the chromosome, whereas the rest are found in the chromosome. In addition, Streptomyces, which is non-pathogenic, non-glycopeptide-producing actinomycete, also shows high-level resistance to VCM. In Streptomyces, novel genes (vanK and vanJ) are characterized with no counterparts found in the resistance clusters of pathogenic bacteria. The expression of vancomycin resistance pathway is induced by the VanS-VanR two component system, and D-Ala-D-Lac or D-Ala-D-Ser dipsipeptides are formed in place of D-Ala-D-Ala dipeptide. Thus, VCM cannot bind to pentadepsipeptide[D-Lac] or pentadepsipeptide[D-Ser]. The D-Ala-D-Lac variation shows high levels of resistance to VCM, especially in VanA type, wheras the D-Ala-D-Ser variation shows low levels of resistance. The modified pepidoglycan can interact with cross-linking enzymes (PBPs), thus cell wall is successfully formed.

## Genes
HYS26_03390: ATP-grasp domain-containing protein [K01921; EC 6.3.2.4]
HYS26_02800: UDP-N-acetylmuramoyl-tripeptide--D-alanyl-D-alanine ligase [K01929; EC 6.3.2.10]
HYS26_03035: hypothetical protein [K01000; EC 2.7.8.13]
HYS26_03025: UDP-N-acetylglucosamine--N-acetylmuramyl-(pentapeptide) pyrophosphoryl-undecaprenol N-acetylglucosamine transferase [K02563; EC 2.4.1.227]
